EMBL GEMs Isosphaera pallida ATCC 43644: Glycine, serine, alanine, and threonine metabolism
Organism: Isosphaera pallida ATCC 43644
4 reactions and 4 genes.
The model file names no subsystems; reactions are grouped by the subsystem or pathway that their identifiers have in BiGG, VMH, KEGG or MetaCyc, so a group may be only a fragment of its pathway.

1. Glycine C acetyltransferase  irreversible, EC 2.3.1.37
   L-2-Amino-3-oxobutanoate + CoA => Acetyl-CoA + Glycine  (cytosol)
   Genes: WP_013564028.1

2. HSDx, EC 1.1.1.3
   L-Homoserine + NAD+ <=> L-Aspartate 4-semialdehyde + H+ + NADH  (cytosol)
   Genes: WP_013563563.1

3. L-allo-Threonine Aldolase, EC 4.1.2.5
   L-Allo-threonine => Acetaldehyde + Glycine  (cytosol)
   Genes: WP_013565000.1 or WP_013566446.1

4. Threonine aldolase, EC 4.1.2.5
   L-Threonine => Acetaldehyde + Glycine  (cytosol)
   Genes: WP_013565000.1 or WP_013566446.1

Genes: WP_013564028.1, WP_013563563.1, WP_013565000.1, WP_013566446.1